Pathway: Nucleotide excision repair - Devosia oryziradicis
KEGG pathway doy03420
Organism: Devosia oryziradicis (Prokaryotes > Bacteria > Alphaproteobacteria > Devosia)
Derived from the reference map by orthology, which does not show that the pathway is active here.
Class: Genetic Information Processing > Replication and repair

Nucleotide excision repair (NER) is a mechanism to recognize and repair bulky DNA damage caused by compounds, environmental carcinogens, and exposure to UV-light. In humans hereditary defects in the NER pathway are linked to at least three diseases: xeroderma pigmentosum (XP), Cockayne syndrome (CS), and trichothiodystrophy (TTD). The repair of damaged DNA involves at least 30 polypeptides within two different sub-pathways of NER known as transcription-coupled repair (TCR-NER) and global genome repair (GGR-NER). TCR refers to the expedited repair of lesions located in the actively transcribed strand of genes by RNA polymerase II (RNAP II). In GGR-NER the first step of damage recognition involves XPC-hHR23B complex together with XPE complex (in prokaryotes, uvrAB complex). The following steps of GGR-NER and TCR-NER are similar.

## Genes
  uvrA (JI749_12735): excinuclease ABC subunit UvrA [K03701]
  uvrB (JI749_08515): excinuclease ABC subunit UvrB [K03702]
  uvrC (JI749_08395): excinuclease ABC subunit UvrC [K03703]
  JI749_09020: UvrD-helicase domain-containing protein [K03657; EC 5.6.2.4]
  JI749_14465: ATP-dependent helicase [K03657; EC 5.6.2.4]
  polA (JI749_00870): DNA polymerase I [K02335; EC 2.7.7.7]
  ligA (JI749_08965): NAD-dependent DNA ligase LigA [K01972; EC 6.5.1.2]
